Novobiocin biosynthesis - Staphylococcus massiliensis WGS1515
KEGG pathway smls00401
Organism: Staphylococcus massiliensis WGS1515
Projected from a reference pathway through KEGG orthologs, so not all of it need apply to this organism.
Only part of this genome's gene assignments is listed here.
Class: Metabolism > Biosynthesis of other secondary metabolites

[Reactions]
  L-Tyrosine <=> 3-(4-Hydroxyphenyl)pyruvate. L-Tyrosine + 2-Oxoglutarate <=> 3-(4-Hydroxyphenyl)pyruvate + L-Glutamate (R00734, EC 2.6.1.9). Catalysed by histidinol-phosphate aminotransferase: hisC (ACF3N8_00345).
